Protein lipoylation via endogenous pathway in Sporomusa termitida

Class: Protein modification. Proteins placed by automatic annotation (unreviewed entries).

Sub-pathway: protein N(6)-(lipoyl)lysine from octanoyl-[acyl-carrier-protein]
Step 1 of 2: lipoyl(octanoyl) transferase (EC 2.3.1.181). Genes: lipB (SPTER_30090, A0A517DW70)
  octanoyl-[ACP] + L-lysyl-[protein] = N(6)-octanoyl-L-lysyl-[protein] + holo-[ACP] + H(+) [RHEA:17665]
Step 2 of 2: lipoyl synthase (EC 2.8.1.8). Genes: lipA (SPTER_30110, A0A517DW66)
  [[Fe-S] cluster scaffold protein carrying a second [4Fe-4S](2+) cluster] + N(6)-octanoyl-L-lysyl-[protein] + 2 oxidized [2Fe-2S]-[ferredoxin] + 2 S-adenosyl-L-methionine + 4 H(+) = [[Fe-S] cluster scaffold protein] + N(6)-[(R)-dihydrolipoyl]-L-lysyl-[protein] + 4 Fe(3+) + 2 hydrogen sulfide + 2 5'-deoxyadenosine + 2 L-methionine + 2 reduced [2Fe-2S]-[ferredoxin] [RHEA:16585]
